Organism: Kiritimatiella glycovorans L21-Fru-AB, genome GCF_001017655.1 (Other_Bacteria); 1 of 2 orthologous groups of one pathway present.

- AdhE, Succinate-semialdehyde dehydrogenase (COG1012; EC 1.2.1.16): L21SP4_RS12140 (WP_052882902.1, 859 aa)
  (1) succinate semialdehyde + NADP(+) + H2O = succinate + NADPH + 2 H(+). (2) succinate semialdehyde + NAD(+) + H2O = succinate + NADH + 2 H(+)
Not found in this genome: PutA (COG0506)

Pathway or system: Proline degradation.
